# Hormone signaling - Fopius arisanus
KEGG pathway fas04081
Organism: Fopius arisanus (Eukaryotes > Animals > Insects > Hymenoptera)
Genes are placed on KEGG's reference pathway by orthology. The organism may not use every step.
Class: Environmental Information Processing > Signaling molecules and interaction

## Interactions and regulation (reference wiring, genes placed by orthology)
* Galphaq group (Galphaq, Gbeta13F, Gbeta5, Ggamma1, Ggamma30A) activates Plc21C/105265363 [PLCB]/105269092 [PLCB].
* Urodilatin activates 105265429 [NPR1]/105265489 [NPR1].
* 105265429 [NPR1]/105265489 [NPR1] activates 3',5'-Cyclic GMP.
* 3',5'-Cyclic GMP activates for/105269094 [PRKG1]/105269097 [PRKG1].
* Dh44-R1 activates Galphaq group, Galphai group (Galphai, Galphao, Gbeta13F, Gbeta5, Ggamma1, Ggamma30A) and Galphas group (Galphas, Gbeta13F, Gbeta5, Ggamma1, Ggamma30A).
* Galphas group activates Adcy2 group (Adcy2, Ac3, Adcy8, Ac13E, 105268525 [ADCY5]).
* Adcy2 group activates 3',5'-Cyclic AMP.
* 3',5'-Cyclic AMP activates Pka-C1/105265054 [PKA].
* Galphai group inhibits Adcy2 group.
* L-Noradrenaline/L-Adrenaline activates 105273260 [ADRB1].
* 105273260 [ADRB1] activates Galphas group and Galphai group.
* 105270464 [HCRTR2] activates Galphaq group and Galphas group.
* Dopamine activates Dop1, Dop2R and the complex of Dop1 + Dop2R.
* Dop2R activates Galphai group.
* Dop1 activates Galphas group.
* Dop1 activates Galphaq group.
* Dop1 binds Dop2R.
* Galphai group activates Nos.
* 105266734 [AVP] activates 105268109 [AVPR2].
* 105268109 [AVPR2] activates Galphaq group.
* chico activates Pi3K92E/Pi3K21B.
* cta group (cta, Gbeta13F, Gbeta5, Ggamma1, Ggamma30A) activates Rho1.
* Mad/105267017 [SMAD1] activates Med.
* Src64B activates Pi3K92E/Pi3K21B.
* 105268493 [PTH1R] activates Galphaq group and Galphas group.

## Genes
* Galphaq (105272441): guanine nucleotide-binding protein G(q) subunit alpha isoform X1 [K04634]
* Gbeta13F (105263139): guanine nucleotide-binding protein G(I)/G(S)/G(T) subunit beta-1 [K04536]
* Gbeta5 (105273117): guanine nucleotide-binding protein subunit beta-5 [K04539]
* Ggamma1 (105263265): guanine nucleotide-binding protein subunit gamma-1 [K04347]
* Ggamma30A (105267747): guanine nucleotide-binding protein subunit gamma-e [K04547]
* Plc21C (105264932): 1-phosphatidylinositol 4,5-bisphosphate phosphodiesterase classes I and II isoform X1 [K05858; EC 3.1.4.11]
* 105265363: 1-phosphatidylinositol 4,5-bisphosphate phosphodiesterase-like isoform X1 [K05858; EC 3.1.4.11]
* 105269092: 1-phosphatidylinositol 4,5-bisphosphate phosphodiesterase-like [K05858; EC 3.1.4.11]
* Galphas (105267719): guanine nucleotide-binding protein G(s) subunit alpha [K04632]
* Adcy2 (105265325): adenylate cyclase type 2 [K08042; EC 4.6.1.1]
* Ac3 (105269461): adenylate cyclase type 3 [K08043; EC 4.6.1.1]
* 105268525: adenylate cyclase type 6 isoform X1 [K08045; EC 4.6.1.1]
* Adcy8 (105267081): adenylate cyclase type 8 isoform X1 [K08048; EC 4.6.1.1]
* Ac13E (105268508): adenylate cyclase type 9 [K08049; EC 4.6.1.1]
* Pka-C1 (105263721): cAMP-dependent protein kinase catalytic subunit [K04345; EC 2.7.11.11]
* 105265054: cAMP-dependent protein kinase catalytic subunit-like [K04345; EC 2.7.11.11]
* Galphai (105268867): guanine nucleotide-binding protein G(i) subunit alpha isoform X1 [K04630]
* Galphao (105263862): guanine nucleotide-binding protein G(o) subunit alpha [K04534]
* Dh44-R1 (105268415): LOW QUALITY PROTEIN: diuretic hormone receptor-like [K04578]
* 105270464: orexin receptor type 1-like isoform X1 [K04239]
* 105266734: neurophysin 1-like [K05242]
* 105268109: isotocin receptor-like [K04228]
* Stat92E (105266810): signal transducer and activator of transcription 5B [K11224]
* kar (105264652): monocarboxylate transporter 10 isoform X1 [K08187]
* Src64B (105270179): tyrosine-protein kinase Src64B [K05704; EC 2.7.10.2]
* 105268493: parathyroid hormone/parathyroid hormone-related peptide receptor-like isoform X1 [K04585]
* 105265429: atrial natriuretic peptide receptor 1 [K12323; EC 4.6.1.2]
* 105265489: atrial natriuretic peptide receptor 1 isoform X1 [K12323; EC 4.6.1.2]
* for (105265589): cGMP-dependent protein kinase, isozyme 2 forms cD4/T1/T3A/T3B isoform X1 [K07376; EC 2.7.11.12]
* 105269094: cGMP-dependent protein kinase, isozyme 1 [K07376; EC 2.7.11.12]
* 105269097: cGMP-dependent protein kinase, isozyme 1-like [K07376; EC 2.7.11.12]
* 105273260: melatonin receptor type 1A-like [K04141]
* Dop1 (105262843): dopamine receptor 1 isoform X1 [K04144]
* Dop2R (105265442): dopamine D2-like receptor [K04145]
* Nos (105263042): nitric oxide synthase, salivary gland [K13240; EC 1.14.13.39]
* 105263394: bombyxin B-8-like isoform X1 [K05459]
* chico (105265590): mucin-17 isoform X1 [K07187]
* Pi3K92E (105267019): phosphatidylinositol 4,5-bisphosphate 3-kinase catalytic subunit delta isoform [K00922; EC 2.7.1.153]
* Pi3K21B (105268850): uncharacterized protein LOC105268850 [K02649]
* 105264874: LIRP-like isoform X1 [K04526]
* cta (105272862): guanine nucleotide-binding protein subunit alpha homolog [K04346]
* Rho1 (105273622): ras-like GTP-binding protein Rho1 isoform X1 [K04513]
* sax (105270841): activin receptor type-1 [K04675; EC 2.7.11.30]
* tkv (105263163): bone morphogenetic protein receptor type-1B [K13578; EC 2.7.11.30]
* 105267017: protein mothers against dpp-like [K04676]
* Mad (105267687): protein mothers against dpp [K04676]
* Med (105262746): mothers against decapentaplegic homolog 4 isoform X1 [K04501]
* AdipoR (105273162): adiponectin receptor protein isoform X1 [K07297]
* Lkb1 (105268685): serine/threonine-protein kinase STK11 [K07298; EC 2.7.11.1]
